Organism: Roseobacter ponti. Proteins placed by automatic annotation (unreviewed entries).

Member: UDP-N-acetylglucosamine diphosphorylase (EC 2.7.7.23); glucosamine-1-phosphate N-acetyltransferase (EC 2.3.1.157). Genes: glmU (G3256_06515, A0A858SSZ8)
  N-acetyl-alpha-D-glucosamine 1-phosphate + UTP + H(+) = UDP-N-acetyl-alpha-D-glucosamine + diphosphate [RHEA:13509]
  alpha-D-glucosamine 1-phosphate + acetyl-CoA = N-acetyl-alpha-D-glucosamine 1-phosphate + CoA + H(+) [RHEA:13725]

Pathway: LPS lipid A biosynthesis (bacterial outer membrane biogenesis) in Roseobacter ponti.
